Organism: Manihot esculenta

Inferred computationally, by protein orthology, from the curated rice pathway; names of forms and residue numbers follow that pathway's proteins.

Steps in order:

Step 1. L-canaline+carbamoyl-phosphate->O-ureidohomoserine+phosphate
L-canaline + CAP → O-ureidohomoserine + Pi
Location: cytosol
Catalyst: LOC110600991, ornithine carbamoyltransferase activity (EC 2.1.3.3)
Where:
  CAP = carbamoyl phosphate(2-)
Next: step 2

Step 2. O-ureidohomoserine+L-aspartate+ATP->canavaninosuccinate+AMP+diphosphate
O-ureidohomoserine + L-Asp + ATP → canavaninosuccinate + AMP + PPi
Location: cytosol
Catalyst: LOC110611853, argininosuccinate synthase activity (EC 6.3.4.5)
Where:
  L-Asp = L-aspartate(1-)

Genes (2): LOC110600991, LOC110611853

These steps make up the pathway: Canavanine biosynthesis
Plant Reactome R-MES-1119444; GO: amino acid biosynthetic process (GO:0008652)

Parent pathway: Amino acid biosynthesis